# Cyanoamino acid metabolism - Ewingella americana
KEGG pathway eame00460
Organism: Ewingella americana (Prokaryotes > Bacteria > Enterobacteria > Ewingella)
Derived from the reference map by orthology, which does not show that the pathway is active here.
Only part of this genome's gene assignments is listed here.
Class: Metabolism > Metabolism of other amino acids

## Reactions
* L-Aspartate => L-Asparagine. ATP + L-Aspartate + Ammonia <=> AMP + Diphosphate + L-Asparagine (R00483, EC 6.3.1.1). Catalysed by aspartate--ammonia ligase: asnA (GXP68_21120).
* L-Asparagine => L-Aspartate. L-Asparagine + H2O <=> L-Aspartate + Ammonia (R00485, EC 3.5.1.1). Catalysed by L-asparaginase: ansA (GXP68_09860); L-asparaginase / beta-aspartyl-peptidase: GXP68_14015.
* 3-Cyano-L-alanine => gamma-Glutamyl-beta-cyanoalanine. 3-Cyano-L-alanine + L-Glutamate <=> gamma-Glutamyl-beta-cyanoalanine + H2O (R03970, EC 2.3.2.2). Catalysed by gamma-glutamyltranspeptidase / glutathione hydrolase: ggt (GXP68_04400).
* 3-Aminopropiononitrile => gamma-Glutamyl-beta-aminopropiononitrile. 3-Aminopropiononitrile + L-Glutamate <=> gamma-Glutamyl-beta-aminopropiononitrile + H2O (R03971, EC 2.3.2.2). Catalysed by gamma-glutamyltranspeptidase / glutathione hydrolase: ggt.
* Dhurrin => (S)-4-Hydroxymandelonitrile. Dhurrin + H2O <=> (S)-4-Hydroxymandelonitrile + beta-D-Glucose (R10035, EC 3.2.1.21). Catalysed by beta-glucosidase: bglX (GXP68_18910); beta-glucosidase: GXP68_18480.
* Glycine <=> L-Serine. 5,10-Methylenetetrahydrofolate + Glycine + H2O <=> Tetrahydrofolate + L-Serine (R00945, EC 2.1.2.1). Catalysed by glycine hydroxymethyltransferase: GXP68_15640.
* Prunasin => Mandelonitrile. Prunasin + H2O <=> Mandelonitrile + D-Glucose (R02558, EC 3.2.1.21). Catalysed by beta-glucosidase: bglX; beta-glucosidase: GXP68_18480.
* Amygdalin => Prunasin. Prunasin + D-Glucose <=> Amygdalin + H2O (R02985, EC 3.2.1.21). Catalysed by beta-glucosidase: bglX; beta-glucosidase: GXP68_18480.
* Lotaustralin => (2R)-2-Hydroxy-2-methylbutanenitrile. Lotaustralin + H2O <=> (2R)-2-Hydroxy-2-methylbutanenitrile + beta-D-Glucose (R10039, EC 3.2.1.21). Catalysed by beta-glucosidase: bglX; beta-glucosidase: GXP68_18480.
* Linamarin => Acetone cyanohydrin. Linamarin + H2O <=> Acetone cyanohydrin + beta-D-Glucose (R10040, EC 3.2.1.21). Catalysed by beta-glucosidase: bglX; beta-glucosidase: GXP68_18480.
